One subsystem of AGORA2 Eisenbergiella tayi ERR1022439, a genome-scale metabolic model of Eisenbergiella tayi ERR1022439, version 2.01: 138 reactions and 25 genes (part 1 of 2).

1. 1,3-propanediol dehydrogenase, reversible, EC 1.1.1.202
   3-Hydroxypropanal + proton + Nicotinamide adenine dinucleotide - reduced ⇌ Propane-1,3-diol + Nicotinamide adenine dinucleotide  (cytosol)
   Genes: ERR1022439.contigs.RAST.CDS.3152
   MetaNetX MNXR7174

2. 14-methyl-hexa-decanoyl-ACP[acyl-carrier-protein] transferase, EC 2.3.1.180
   14-methyl-hexa-decanoyl-ACP + Coenzyme A ⇌ acyl carrier protein + fa12coa,Anteiso-C17:0 CoA Anteisoheptadecanoyl-CoA  (cytosol)
   Genes: ERR1022439.contigs.RAST.CDS.2063
   MetaNetX MNXR53361

3. 2-methylbutanoyl-CoA[acyl-carrier-protein] transferase, EC 2.3.1.180
   2-methylbutanoyl-CoA(4-) + acyl carrier protein ⇌ 2-methylbutanoyl-ACP,2-methylbutyryl-ACP + Coenzyme A  (cytosol)
   Genes: ERR1022439.contigs.RAST.CDS.2063
   MetaNetX MNXR53357

4. 12-methyl-tetra-decanoyl-ACP[acyl-carrier-protein] transferase, EC 2.3.1.180
   12-methyl-tetra-decanoyl-ACP + Coenzyme A ⇌ acyl carrier protein + fa4coa,Anteiso-C15:0 CoA Anteisopentadecanoyl-CoA  (cytosol)
   Genes: ERR1022439.contigs.RAST.CDS.2063
   MetaNetX MNXR53360

5. 2-methylpropionyl-CoA[acyl-carrier-protein] transferase, EC 2.3.1.180
   acyl carrier protein + isobutyryl-CoA(4-) ⇌ 2-methylpropionyl-ACP,isobutyryl-ACP + Coenzyme A  (cytosol)
   Genes: ERR1022439.contigs.RAST.CDS.2063
   MetaNetX MNXR53359

6. 14-methyl-pentadecanoyl-ACP[acyl-carrier-protein] transferase, EC 2.3.1.180
   14-methyl-pentadecanoyl-ACP + Coenzyme A ⇌ acyl carrier protein + fa6coa,Iso-C16:0 CoA Isohexadecanoyl-CoA  (cytosol)
   Genes: ERR1022439.contigs.RAST.CDS.2063
   MetaNetX MNXR53365

7. 15-methyl-hexa-decanoyl-ACP[acyl-carrier-protein] transferase, EC 2.3.1.180
   15-methyl-hexa-decanoyl-ACP + Coenzyme A ⇌ acyl carrier protein + fa11coa, Iso-C17:0 CoA Isoheptadecanoyl-CoA  (cytosol)
   Genes: ERR1022439.contigs.RAST.CDS.2063
   MetaNetX MNXR53363

8. 13-methyl-tetra-decanoyl-ACP[acyl-carrier-protein] transferase, EC 2.3.1.180
   13-methyl-tetra-decanoyl-ACP + Coenzyme A ⇌ acyl carrier protein + fa3coa,Iso-C15:0 CoA Isopentadecanoyl-CoA  (cytosol)
   Genes: ERR1022439.contigs.RAST.CDS.2063
   MetaNetX MNXR53362

9. 12-methyl-tridecanoyl-ACP[acyl-carrier-protein] transferase, EC 2.3.1.180
   12-methyl-tridecanoyl-ACP + Coenzyme A ⇌ acyl carrier protein + fa1coa,Iso-C14:0 CoA Isotetradecanoyl-CoA  (cytosol)
   Genes: ERR1022439.contigs.RAST.CDS.2063
   MetaNetX MNXR53364

10. 3-methylbutanoyl-CoA[acyl-carrier-protein] transferase, EC 2.3.1.180
   acyl carrier protein + Isovaleryl-CoA ⇌ 3-methylbutanoyl-ACP,isovaleryl-ACP + Coenzyme A  (cytosol)
   Genes: ERR1022439.contigs.RAST.CDS.2063
   MetaNetX MNXR53358

11. hexadecanoyl-ACP[acyl-carrier-protein] transferase, EC 2.3.1.180
   Coenzyme A + Palmitoyl-ACP (n-C16:0ACP) ⇌ acyl carrier protein + Palmitoyl-CoA (n-C16:0CoA)  (cytosol)
   Genes: ERR1022439.contigs.RAST.CDS.2063
   MetaNetX MNXR78083

12. stearyl-ACP[acyl-carrier-protein] transferase, EC 2.3.1.180
   Coenzyme A + Octadecanoyl-ACP (n-C18:0ACP) ⇌ acyl carrier protein + Stearoyl-CoA (n-C18:0CoA)  (cytosol)
   Genes: ERR1022439.contigs.RAST.CDS.2063
   MetaNetX MNXR53368

13. tetradecanoyl-ACP[acyl-carrier-protein] transferase, EC 2.3.1.180
   Coenzyme A + Myristoyl-ACP (n-C14:0ACP) ⇌ acyl carrier protein + Tetradecanoyl-CoA (n-C14:0CoA)  (cytosol)
   Genes: ERR1022439.contigs.RAST.CDS.2063
   MetaNetX MNXR53366

14. myristoyl-1-acylglycerol-3-phosphate O-acyltransferase, EC 2.3.1.51
   1-tetradecanoyl-sn-glycerol 3-phosphate + Tetradecanoyl-CoA (n-C14:0CoA) → Coenzyme A + 1,2-ditetradecanoyl-sn-glycerol 3-phosphate  (cytosol)
   Genes: ERR1022439.contigs.RAST.CDS.5512 or ERR1022439.contigs.RAST.CDS.1292 or ERR1022439.contigs.RAST.CDS.102
   MetaNetX MNXR94333

15. CDP-diacylglycerol synthetase (n-C14:0), EC 2.7.7.41
   CTP + proton + 1,2-ditetradecanoyl-sn-glycerol 3-phosphate → CDP-1,2-ditetradecanoylglycerol + Diphosphate  (cytosol)
   Genes: ERR1022439.contigs.RAST.CDS.5339
   MetaNetX MNXR82152

16. Phosphatidylglycerol synthase (n-C14:0), EC 2.7.8.5
   CDP-1,2-ditetradecanoylglycerol + Glycerol 3-phosphate → CMP + proton + Phosphatidylglycerophosphate (ditetradecanoyl, n-C14:0)  (cytosol)
   Genes: ERR1022439.contigs.RAST.CDS.5421 or ERR1022439.contigs.RAST.CDS.198
   MetaNetX MNXR69693

17. stearoyl-1-acylglycerol-3-phosphate O-acyltransferase, EC 2.3.1.51
   1-octadecanoyl-sn-glycerol 3-phosphate + Stearoyl-CoA (n-C18:0CoA) → Coenzyme A + 1,2-dioctadecanoyl-sn-glycerol 3-phosphate  (cytosol)
   Genes: ERR1022439.contigs.RAST.CDS.1292 or ERR1022439.contigs.RAST.CDS.5512 or ERR1022439.contigs.RAST.CDS.102
   MetaNetX MNXR94334

18. CDP-diacylglycerol synthetase (n-C18:0), EC 2.7.7.41
   CTP + proton + 1,2-dioctadecanoyl-sn-glycerol 3-phosphate → CDP-1,2-dioctadecanoylglycerol + Diphosphate  (cytosol)
   Genes: ERR1022439.contigs.RAST.CDS.5339
   MetaNetX MNXR82154

19. Phosphatidylglycerol synthase (n-C18:0), EC 2.7.8.5
   CDP-1,2-dioctadecanoylglycerol + Glycerol 3-phosphate → CMP + proton + Phosphatidylglycerophosphate (dioctadecanoyl, n-C18:0)  (cytosol)
   Genes: ERR1022439.contigs.RAST.CDS.198 or ERR1022439.contigs.RAST.CDS.5421
   MetaNetX MNXR69698

20. phosphatidylglycerol phosphate phosphatase (n-C18:0), EC 3.1.3.27
   Water + Phosphatidylglycerophosphate (dioctadecanoyl, n-C18:0) → Phosphatidylglycerol (dioctadecanoyl, n-C18:0) + hydrogenphosphate  (cytosol)
   MetaNetX MNXR69686

21. stearoyl-cardiolipin synthase, EC 2.7.8.-
   2 Phosphatidylglycerol (dioctadecanoyl, n-C18:0) ⇌ cardiolipin (tetraoctadecanoyl, n-C18:0) + Glycerol  (cytosol)
   Genes: ERR1022439.contigs.RAST.CDS.1379 or ERR1022439.contigs.RAST.CDS.417
   MetaNetX MNXR80555

22. myristoyl-cardiolipin synthase, EC 2.7.8.-
   2 Phosphatidylglycerol (ditetradecanoyl, n-C14:0) ⇌ cardiolipin (tetratetradecanoyl, n-C14:0) + Glycerol  (cytosol)
   Genes: ERR1022439.contigs.RAST.CDS.1379 or ERR1022439.contigs.RAST.CDS.417
   MetaNetX MNXR94338

23. palmitoyl-cardiolipin synthase, EC 2.7.8.-
   2 Phosphatidylglycerol (dihexadecanoyl, n-C16:0) ⇌ cardiolipin (tetrahexadecanoyl, n-C16:0) + Glycerol  (cytosol)
   Genes: ERR1022439.contigs.RAST.CDS.417 or ERR1022439.contigs.RAST.CDS.1379
   MetaNetX MNXR80553

24. anteisopentadecanoyl-cardiolipin synthase, EC 2.7.8.-
   2 Phosphatidylglycerol (12-methyl-tetradecanoyl, anteiso-C15) ⇌ cardiolipin (12-methyl-tetradecanoyl, anteiso-C15) + Glycerol  (cytosol)
   Genes: ERR1022439.contigs.RAST.CDS.417 or ERR1022439.contigs.RAST.CDS.1379
   MetaNetX MNXR80560

25. anteisoheptadecanoyl-cardiolipin synthase, EC 2.7.8.-
   2 Phosphatidylglycerol (14-methyl-hexadecanoyl, anteiso-C17) ⇌ cardiolipin (14-methyl-hexadecanoyl, anteiso-C17) + Glycerol  (cytosol)
   Genes: ERR1022439.contigs.RAST.CDS.1379 or ERR1022439.contigs.RAST.CDS.417
   MetaNetX MNXR80557

26. isotetradecanoyl-cardiolipin synthase, EC 2.7.8.-
   2 Phosphatidylglycerol (12-methyltridecanoyl, iso-C14) ⇌ cardiolipin (12-methyl-tridecanoyl, iso-C14) + Glycerol  (cytosol)
   Genes: ERR1022439.contigs.RAST.CDS.417 or ERR1022439.contigs.RAST.CDS.1379
   MetaNetX MNXR80558

27. isopentadecanoyl-cardiolipin synthase, EC 2.7.8.-
   2 Phosphatidylglycerol (13-methyltetradecanoyl, iso-C15) ⇌ cardiolipin (13-methyl-tetradecanoyl, iso-C15) + Glycerol  (cytosol)
   Genes: ERR1022439.contigs.RAST.CDS.1379 or ERR1022439.contigs.RAST.CDS.417
   MetaNetX MNXR80559

28. isohexadecanoyl-cardiolipin synthase, EC 2.7.8.-
   2 Phosphatidylglycerol (14-methylpentadecanoyl, iso-C16) ⇌ cardiolipin (14-methyl-pentadecanoyl, iso-C16) + Glycerol  (cytosol)
   Genes: ERR1022439.contigs.RAST.CDS.417 or ERR1022439.contigs.RAST.CDS.1379
   MetaNetX MNXR80561

29. isoheptadecanoyl-cardiolipin synthase, EC 2.7.8.-
   2 Phosphatidylglycerol (15-methyl-hexadecanoyl, iso-C17) ⇌ cardiolipin (15-methyl-hexadecanoyl, iso-C17) + Glycerol  (cytosol)
   Genes: ERR1022439.contigs.RAST.CDS.1379 or ERR1022439.contigs.RAST.CDS.417
   MetaNetX MNXR80556

30. Glycerol dehydrogenase, EC 1.1.1.6
   Glycerol + Nicotinamide adenine dinucleotide → glycerone + proton + Nicotinamide adenine dinucleotide - reduced  (cytosol)
   Genes: ERR1022439.contigs.RAST.CDS.640
   MetaNetX MNXR69172

31. dihydroxyacetone kinase, EC 2.7.1.29
   ATP + glycerone → ADP + Dihydroxyacetone phosphate + proton  (cytosol)
   Genes: ERR1022439.contigs.RAST.CDS.2821
   MetaNetX MNXR1537

32. Alkaline Phosphatase, EC 3.1.3.1
   Dihydroxyacetone phosphate + Water → glycerone + hydrogenphosphate  (cytosol)
   Genes: ERR1022439.contigs.RAST.CDS.5292 or ERR1022439.contigs.RAST.CDS.3003
   MetaNetX MNXR662

33. Glycerol-3-Phosphate Dehydrogenase (NAD), EC 1.1.1.94
   Glycerol 3-phosphate + Nicotinamide adenine dinucleotide ⇌ Dihydroxyacetone phosphate + proton + Nicotinamide adenine dinucleotide - reduced  (cytosol)
   Genes: ERR1022439.contigs.RAST.CDS.1559
   MetaNetX MNXR2438

34. Glycerol Kinase, EC 2.7.1.30
   ATP + Glycerol → ADP + Glycerol 3-phosphate + proton  (cytosol)
   Genes: ERR1022439.contigs.RAST.CDS.2911 or ERR1022439.contigs.RAST.CDS.2053 or ERR1022439.contigs.RAST.CDS.5621
   Rhea 21647; KEGG R00847; MetaNetX MNXR100348

35. glycerol-3-phosphate acyltransferase (C12:0), EC 2.3.1.15
   Dodecanoyl-ACP (n-C12:0ACP) + Glycerol 3-phosphate → 1-acyl-sn-glycerol 3-phosphate(2-) + acyl carrier protein  (cytosol)
   Genes: ERR1022439.contigs.RAST.CDS.1609 and ERR1022439.contigs.RAST.CDS.1560
   MetaNetX MNXR55513

36. 1-tetradecanoyl-sn-glycerol 3-phosphate O-acyltransferase (n-C12:0), EC 2.3.1.51
   1-acyl-sn-glycerol 3-phosphate(2-) + Dodecanoyl-ACP (n-C12:0ACP) → acyl carrier protein + 1,2-didodecanoyl-sn-glycerol 3-phosphate  (cytosol)
   Genes: ERR1022439.contigs.RAST.CDS.102 or ERR1022439.contigs.RAST.CDS.1292 or ERR1022439.contigs.RAST.CDS.5512
   MetaNetX MNXR68311

37. CDP-diacylglycerol synthetase (n-C12:0), EC 2.7.7.41
   CTP + proton + 1,2-didodecanoyl-sn-glycerol 3-phosphate → CDP-1,2-didodecanoylglycerol + Diphosphate  (cytosol)
   Genes: ERR1022439.contigs.RAST.CDS.5339
   MetaNetX MNXR68647

38. Phosphatidylglycerol synthase (n-C12:0), EC 2.7.8.5
   CDP-1,2-didodecanoylglycerol + Glycerol 3-phosphate → CMP + proton + Phosphatidylglycerophosphate (didodecanoyl, n-C12:0)  (cytosol)
   Genes: ERR1022439.contigs.RAST.CDS.198 or ERR1022439.contigs.RAST.CDS.5421
   MetaNetX MNXR69692

39. Lysophospholipase L1 (2-acylglycerophosphotidate, n-C12:0), EC 3.1.1.5
   1-acyl-sn-glycerol 3-phosphate(2-) + Water → laurate + Glycerol 3-phosphate + proton  (cytosol)
   Genes: ERR1022439.contigs.RAST.CDS.2121 or ERR1022439.contigs.RAST.CDS.6879
   MetaNetX MNXR3269

40. glycerol-3-phosphate acyltransferase (C14:0), EC 2.3.1.15
   Glycerol 3-phosphate + Myristoyl-ACP (n-C14:0ACP) → 1-tetradecanoyl-sn-glycerol 3-phosphate + acyl carrier protein  (cytosol)
   Genes: ERR1022439.contigs.RAST.CDS.1609 and ERR1022439.contigs.RAST.CDS.1560
   MetaNetX MNXR69065

41. 1-tetradecanoyl-sn-glycerol 3-phosphate O-acyltransferase (n-C14:0), EC 2.3.1.51
   1-tetradecanoyl-sn-glycerol 3-phosphate + Myristoyl-ACP (n-C14:0ACP) → acyl carrier protein + 1,2-ditetradecanoyl-sn-glycerol 3-phosphate  (cytosol)
   Genes: ERR1022439.contigs.RAST.CDS.1292 or ERR1022439.contigs.RAST.CDS.5512 or ERR1022439.contigs.RAST.CDS.102
   MetaNetX MNXR81582

42. Lysophospholipase L1 (2-acylglycerophosphotidate, n-C14:0), EC 3.1.1.5
   1-tetradecanoyl-sn-glycerol 3-phosphate + Water → Glycerol 3-phosphate + proton + tetradecanoate (n-C14:0)  (cytosol)
   Genes: ERR1022439.contigs.RAST.CDS.2121 or ERR1022439.contigs.RAST.CDS.6879
   MetaNetX MNXR3270

43. glycerol-3-phosphate acyltransferase (C14:1), EC 2.3.1.15
   Glycerol 3-phosphate + cis-tetradec-7-enoyl-[acyl-carrier protein] (n-C14:1) → 1-tetradec-7-enoyl-sn-glycerol 3-phosphate + acyl carrier protein  (cytosol)
   Genes: ERR1022439.contigs.RAST.CDS.1560 and ERR1022439.contigs.RAST.CDS.1609
   MetaNetX MNXR69066

44. 1-tetradec-7-enoyl-sn-glycerol 3-phosphate O-acyltransferase (n-C14:1), EC 2.3.1.51
   1-tetradec-7-enoyl-sn-glycerol 3-phosphate + cis-tetradec-7-enoyl-[acyl-carrier protein] (n-C14:1) → acyl carrier protein + 1,2-ditetradec-7-enoyl-sn-glycerol 3-phosphate  (cytosol)
   Genes: ERR1022439.contigs.RAST.CDS.5512 or ERR1022439.contigs.RAST.CDS.1292 or ERR1022439.contigs.RAST.CDS.102
   MetaNetX MNXR68313

45. CDP-diacylglycerol synthetase (n-C14:1), EC 2.7.7.41
   CTP + proton + 1,2-ditetradec-7-enoyl-sn-glycerol 3-phosphate → CDP-1,2-ditetradec-7-enoylglycerol + Diphosphate  (cytosol)
   Genes: ERR1022439.contigs.RAST.CDS.5339
   MetaNetX MNXR68649

46. Phosphatidylglycerol synthase (n-C14:1), EC 2.7.8.5
   CDP-1,2-ditetradec-7-enoylglycerol + Glycerol 3-phosphate → CMP + proton + Phosphatidylglycerophosphate (ditetradec-7-enoyl, n-C14:1)  (cytosol)
   Genes: ERR1022439.contigs.RAST.CDS.198 or ERR1022439.contigs.RAST.CDS.5421
   MetaNetX MNXR69694

47. Lysophospholipase L1 (2-acylglycerophosphotidate, n-C14:1), EC 3.1.1.5
   1-tetradec-7-enoyl-sn-glycerol 3-phosphate + Water → Glycerol 3-phosphate + proton + tetradecenoate (n-C14:1)  (cytosol)
   Genes: ERR1022439.contigs.RAST.CDS.2121 or ERR1022439.contigs.RAST.CDS.6879
   MetaNetX MNXR69333

48. glycerol-3-phosphate acyltransferase (C16:0), EC 2.3.1.15
   Glycerol 3-phosphate + Palmitoyl-ACP (n-C16:0ACP) → 1-hexadecanoyl-sn-glycerol 3-phosphate + acyl carrier protein  (cytosol)
   Genes: ERR1022439.contigs.RAST.CDS.1609 and ERR1022439.contigs.RAST.CDS.1560
   MetaNetX MNXR69067

49. palmitoyl-1-acylglycerol-3-phosphate O-acyltransferase, EC 2.3.1.51
   1-hexadecanoyl-sn-glycerol 3-phosphate + Palmitoyl-CoA (n-C16:0CoA) → Coenzyme A + 1,2-dihexadecanoyl-sn-glycerol 3-phosphate  (cytosol)
   Genes: ERR1022439.contigs.RAST.CDS.1292 or ERR1022439.contigs.RAST.CDS.5512 or ERR1022439.contigs.RAST.CDS.102
   MetaNetX MNXR94332

50. CDP-diacylglycerol synthetase (n-C16:0), EC 2.7.7.41
   CTP + proton + 1,2-dihexadecanoyl-sn-glycerol 3-phosphate → CDP-1,2-dihexadecanoylglycerol + Diphosphate  (cytosol)
   Genes: ERR1022439.contigs.RAST.CDS.5339
   MetaNetX MNXR82153

51. Phosphatidylglycerol synthase (n-C16:0), EC 2.7.8.5
   CDP-1,2-dihexadecanoylglycerol + Glycerol 3-phosphate → CMP + proton + Phosphatidylglycerophosphate (dihexadecanoyl, n-C16:0)  (cytosol)
   Genes: ERR1022439.contigs.RAST.CDS.198 or ERR1022439.contigs.RAST.CDS.5421
   MetaNetX MNXR69695

52. 1-hexadecanoyl-sn-glycerol 3-phosphate O-acyltransferase (n-C16:0), EC 2.3.1.51
   1-hexadecanoyl-sn-glycerol 3-phosphate + Palmitoyl-ACP (n-C16:0ACP) → acyl carrier protein + 1,2-dihexadecanoyl-sn-glycerol 3-phosphate  (cytosol)
   Genes: ERR1022439.contigs.RAST.CDS.102 or ERR1022439.contigs.RAST.CDS.1292 or ERR1022439.contigs.RAST.CDS.5512
   MetaNetX MNXR81583

53. Lysophospholipase L1 (2-acylglycerophosphotidate, n-C16:0), EC 3.1.1.5
   1-hexadecanoyl-sn-glycerol 3-phosphate + Water → Glycerol 3-phosphate + proton + Hexadecanoate (n-C16:0)  (cytosol)
   Genes: ERR1022439.contigs.RAST.CDS.2121 or ERR1022439.contigs.RAST.CDS.6879
   MetaNetX MNXR69334

54. glycerol-3-phosphate acyltransferase (C16:1), EC 2.3.1.15
   Glycerol 3-phosphate + cis-hexadec-9-enoyl-[acyl-carrier protein] (n-C16:1) → 1-hexadec-9-enoyl-sn-glycerol 3-phosphate + acyl carrier protein  (cytosol)
   Genes: ERR1022439.contigs.RAST.CDS.1609 and ERR1022439.contigs.RAST.CDS.1560
   MetaNetX MNXR82925

55. 1-hexadec-7-enoyl-sn-glycerol 3-phosphate O-acyltransferase (n-C16:1), EC 2.3.1.51
   1-hexadec-9-enoyl-sn-glycerol 3-phosphate + cis-hexadec-9-enoyl-[acyl-carrier protein] (n-C16:1) → acyl carrier protein + 1,2-dihexadec-9-enoyl-sn-glycerol 3-phosphate  (cytosol)
   Genes: ERR1022439.contigs.RAST.CDS.1292 or ERR1022439.contigs.RAST.CDS.5512 or ERR1022439.contigs.RAST.CDS.102
   MetaNetX MNXR81585

56. CDP-diacylglycerol synthetase (n-C16:1), EC 2.7.7.41
   CTP + proton + 1,2-dihexadec-9-enoyl-sn-glycerol 3-phosphate → CDP-1,2-dihexadec-9-enoylglycerol + Diphosphate  (cytosol)
   Genes: ERR1022439.contigs.RAST.CDS.5339
   MetaNetX MNXR68652

57. Phosphatidylglycerol synthase (n-C16:1), EC 2.7.8.5
   CDP-1,2-dihexadec-9-enoylglycerol + Glycerol 3-phosphate → CMP + proton + Phosphatidylglycerophosphate (dihexadec-9-enoyl, n-C16:1)  (cytosol)
   Genes: ERR1022439.contigs.RAST.CDS.198 or ERR1022439.contigs.RAST.CDS.5421
   MetaNetX MNXR69697

58. Lysophospholipase L1 (2-acylglycerophosphotidate, n-C16:1), EC 3.1.1.5
   1-hexadec-9-enoyl-sn-glycerol 3-phosphate + Water → Glycerol 3-phosphate + proton + Hexadecenoate (n-C16:1)  (cytosol)
   Genes: ERR1022439.contigs.RAST.CDS.2121 or ERR1022439.contigs.RAST.CDS.6879
   MetaNetX MNXR80380

59. glycerol-3-phosphate acyltransferase (C18:0), EC 2.3.1.15
   Glycerol 3-phosphate + Octadecanoyl-ACP (n-C18:0ACP) → 1-octadecanoyl-sn-glycerol 3-phosphate + acyl carrier protein  (cytosol)
   Genes: ERR1022439.contigs.RAST.CDS.1560 and ERR1022439.contigs.RAST.CDS.1609
   MetaNetX MNXR82926

60. 1-octadecanoyl-sn-glycerol 3-phosphate O-acyltransferase (n-C18:0), EC 2.3.1.51
   1-octadecanoyl-sn-glycerol 3-phosphate + Octadecanoyl-ACP (n-C18:0ACP) → acyl carrier protein + 1,2-dioctadecanoyl-sn-glycerol 3-phosphate  (cytosol)
   Genes: ERR1022439.contigs.RAST.CDS.102 or ERR1022439.contigs.RAST.CDS.1292 or ERR1022439.contigs.RAST.CDS.5512
   MetaNetX MNXR81586

61. Lysophospholipase L1 (2-acylglycerophosphotidate, n-C18:0), EC 3.1.1.5
   1-octadecanoyl-sn-glycerol 3-phosphate + Water → Glycerol 3-phosphate + proton + octadecanoate (n-C18:0)  (cytosol)
   Genes: ERR1022439.contigs.RAST.CDS.2121 or ERR1022439.contigs.RAST.CDS.6879
   MetaNetX MNXR69336

62. glycerol-3-phosphate acyltransferase (C18:1), EC 2.3.1.15
   Glycerol 3-phosphate + cis-octadec-11-enoyl-[acyl-carrier protein] (n-C18:1) → 1-octadec-11-enoyl-sn-glycerol 3-phosphate + acyl carrier protein  (cytosol)
   Genes: ERR1022439.contigs.RAST.CDS.1609 and ERR1022439.contigs.RAST.CDS.1560
   MetaNetX MNXR82928

63. 1-octadec-7-enoyl-sn-glycerol 3-phosphate O-acyltransferase (n-C18:1), EC 2.3.1.51
   1-octadec-11-enoyl-sn-glycerol 3-phosphate + cis-octadec-11-enoyl-[acyl-carrier protein] (n-C18:1) → acyl carrier protein + 1,2-dioctadec-11-enoyl-sn-glycerol 3-phosphate  (cytosol)
   Genes: ERR1022439.contigs.RAST.CDS.5512 or ERR1022439.contigs.RAST.CDS.1292 or ERR1022439.contigs.RAST.CDS.102
   MetaNetX MNXR81588

64. CDP-diacylglycerol synthetase (n-C18:1), EC 2.7.7.41
   CTP + proton + 1,2-dioctadec-11-enoyl-sn-glycerol 3-phosphate → CDP-1,2-dioctadec-11-enoylglycerol + Diphosphate  (cytosol)
   Genes: ERR1022439.contigs.RAST.CDS.5339
   MetaNetX MNXR68654

65. Phosphatidylglycerol synthase (n-C18:1), EC 2.7.8.5
   CDP-1,2-dioctadec-11-enoylglycerol + Glycerol 3-phosphate → CMP + proton + Phosphatidylglycerophosphate (dioctadec-11-enoyl, n-C18:1)  (cytosol)
   Genes: ERR1022439.contigs.RAST.CDS.198 or ERR1022439.contigs.RAST.CDS.5421
   MetaNetX MNXR69699

66. Lysophospholipase L1 (2-acylglycerophosphotidate, n-C18:1), EC 3.1.1.5
   1-octadec-11-enoyl-sn-glycerol 3-phosphate + Water → Glycerol 3-phosphate + proton + octadecenoate (n-C18:1)  (cytosol)
   Genes: ERR1022439.contigs.RAST.CDS.2121 or ERR1022439.contigs.RAST.CDS.6879
   MetaNetX MNXR69337

67. anteisopentadecanoyl-glycerol-3-phosphate O-acyltransferase, EC 2.3.1.15
   fa4coa,Anteiso-C15:0 CoA Anteisopentadecanoyl-CoA + Glycerol 3-phosphate + proton → 1-anteisopentadecanoyl-sn-glycerol 3-phosphate (12-methyl-tetradecanoyl, anteiso-C15) + Coenzyme A  (cytosol)
   Genes: ERR1022439.contigs.RAST.CDS.1609 and ERR1022439.contigs.RAST.CDS.1560
   MetaNetX MNXR28666

68. anteisopentadecanoyl-1-acylglycerol-3-phosphate O-acyltransferase, EC 2.3.1.51
   1-anteisopentadecanoyl-sn-glycerol 3-phosphate (12-methyl-tetradecanoyl, anteiso-C15) + fa4coa,Anteiso-C15:0 CoA Anteisopentadecanoyl-CoA → Coenzyme A + proton + 1,2-dianteisopentadecanoyl-sn-glycerol 3-phosphate (12-methyl-tetradecanoyl, anteiso-C15)  (cytosol)
   Genes: ERR1022439.contigs.RAST.CDS.5512 or ERR1022439.contigs.RAST.CDS.1292 or ERR1022439.contigs.RAST.CDS.102
   MetaNetX MNXR28675

69. anteisopentadecanoyl-phosphatidate cytidylyltransferase, EC 2.7.7.41
   CTP + proton + 1,2-dianteisopentadecanoyl-sn-glycerol 3-phosphate (12-methyl-tetradecanoyl, anteiso-C15) → CDP-1,2-dianteisopentadecanoylglycerol (12-methyl-tetradecanoyl, anteiso-C15) + Diphosphate  (cytosol)
   Genes: ERR1022439.contigs.RAST.CDS.5339
   MetaNetX MNXR80505

70. anteisopentadecanoyl-CDPdiacylglycerolsn-glycerol-3-phosphate 3-phosphatidyltransferase, EC 2.7.8.5
   CDP-1,2-dianteisopentadecanoylglycerol (12-methyl-tetradecanoyl, anteiso-C15) + Glycerol 3-phosphate → CMP + proton + Phosphatidylglycerophosphate (12-methyl-tetradecanoyl, anteiso-C15)  (cytosol)
   Genes: ERR1022439.contigs.RAST.CDS.5421 or ERR1022439.contigs.RAST.CDS.198
   MetaNetX MNXR28720

71. anteisoheptadecanoyl-glycerol-3-phosphate O-acyltransferase, EC 2.3.1.15
   fa12coa,Anteiso-C17:0 CoA Anteisoheptadecanoyl-CoA + Glycerol 3-phosphate → 1-anteisoheptadecanoyl-sn-glycerol 3-phosphate (14-methyl-hexadecanoyl, anteiso-C17) + Coenzyme A  (cytosol)
   Genes: ERR1022439.contigs.RAST.CDS.1609 and ERR1022439.contigs.RAST.CDS.1560
   MetaNetX MNXR28663

72. anteisoheptadecanoyl-1-acylglycerol-3-phosphate O-acyltransferase, EC 2.3.1.51
   1-anteisoheptadecanoyl-sn-glycerol 3-phosphate (14-methyl-hexadecanoyl, anteiso-C17) + fa12coa,Anteiso-C17:0 CoA Anteisoheptadecanoyl-CoA → Coenzyme A + 1,2-dianteisoheptadecanoyl-sn-glycerol 3-phosphate (14-methyl-hexadecanoyl, anteiso-C17)  (cytosol)
   Genes: ERR1022439.contigs.RAST.CDS.5512 or ERR1022439.contigs.RAST.CDS.1292 or ERR1022439.contigs.RAST.CDS.102
   MetaNetX MNXR28671

Subsystem: Glycerophospholipid metabolism